FAD biosynthesis in Chromobacterium paludis

Class: Cofactor biosynthesis. Proteins placed by automatic annotation (unreviewed entries).

Sub-pathway: FAD from FMN
Step 1 of 1: FAD synthase (EC 2.7.7.2); riboflavin kinase (EC 2.7.1.26). Genes: FYK34_12310 (A0A5C1DHZ7)
  FMN + ATP + H(+) = FAD + diphosphate [RHEA:17237]
  riboflavin + ATP = FMN + ADP + H(+) [RHEA:14357]
